Organism: Trichuris trichiura. Proteins placed by automatic annotation (unreviewed entries).

Sub-pathway: IMP from hypoxanthine
Step 1 of 1: hypoxanthine phosphoribosyltransferase (EC 2.4.2.8). Genes: TTRE_0000551501 (A0A077ZBM1)
  IMP + diphosphate = hypoxanthine + 5-phospho-alpha-D-ribose 1-diphosphate [RHEA:17973]

Not placed at a step:
Other members. Genes: TTRE_0000117901 (A0A077YXT3)

Pathway: IMP biosynthesis via salvage pathway (purine metabolism) in Trichuris trichiura.
